Entner-Doudoroff pathway in Geobacillus kaustophilus HTA426

Genome GCF_000009785.1 (Bacilli); 1 of 1 orthologous groups present.

- Eda, 2-keto-3-deoxy-6-phosphogluconate aldolase (COG0800; EC 4.1.2.14): GK_RS10160 (WP_011231442.1, 218 aa)
  2-dehydro-3-deoxy-6-phospho-D-gluconate = D-glyceraldehyde 3-phosphate + pyruvate
